Histidine metabolism - Microlunatus phosphovorus
KEGG pathway mph00340
Organism: Microlunatus phosphovorus (Prokaryotes > Bacteria > Actinomycetota > Microlunatus)
Genes are placed on KEGG's reference pathway by orthology. The organism may not use every step.
Class: Metabolism > Amino acid metabolism

Histidine biosynthesis, PRPP => histidine (module M00026, complete in this genome)
1. 5-Phospho-alpha-D-ribose 1-diphosphate <=> 1-(5-Phospho-D-ribosyl)-ATP. 1-(5-Phospho-D-ribosyl)-ATP + Diphosphate <=> ATP + 5-Phospho-alpha-D-ribose 1-diphosphate (R01071, EC 2.4.2.17). Catalysed by ATP phosphoribosyltransferase: hisG (MLP_17060).
2. 1-(5-Phospho-D-ribosyl)-ATP => Phosphoribosyl-AMP. 1-(5-Phospho-D-ribosyl)-ATP + H2O <=> Phosphoribosyl-AMP + Diphosphate (R04035, EC 3.6.1.31). Catalysed by phosphoribosyl-ATP pyrophosphohydrolase: hisE (MLP_17050).
3. Phosphoribosyl-AMP => 5-(5-Phospho-D-ribosylaminoformimino)-1-(5-phosphoribosyl)-imidazole-4-carboxamide. Phosphoribosyl-AMP + H2O <=> 5-(5-Phospho-D-ribosylaminoformimino)-1-(5-phosphoribosyl)-imidazole-4-carboxamide (R04037, EC 3.5.4.19). Catalysed by phosphoribosyl-AMP cyclohydrolase: hisI (MLP_29330).
4. 5-(5-Phospho-D-ribosylaminoformimino)-1-(5-phosphoribosyl)-imidazole-4-carboxamide <=> N-(5'-Phospho-D-1'-ribulosylformimino)-5-amino-1-(5''-phospho-D-ribosyl)-4-imidazolecarboxamide (R04640, EC 5.3.1.16). Catalysed by phosphoribosyl isomerase A: hisA_trpF (MLP_28460).
5. N-(5'-Phospho-D-1'-ribulosylformimino)-5-amino-1-(5''-phospho-D-ribosyl)-4-imidazolecarboxamide => D-erythro-1-(Imidazol-4-yl)glycerol 3-phosphate. N-(5'-Phospho-D-1'-ribulosylformimino)-5-amino-1-(5''-phospho-D-ribosyl)-4-imidazolecarboxamide + L-Glutamine <=> D-erythro-1-(Imidazol-4-yl)glycerol 3-phosphate + 1-(5'-Phosphoribosyl)-5-amino-4-imidazolecarboxamide + L-Glutamate (R04558, EC 4.3.2.10). Catalysed by imidazole glycerol-phosphate synthase subunit HisF: hisF (MLP_17880); imidazole glycerol-phosphate synthase subunit HisH: hisH (MLP_28530).
6. D-erythro-1-(Imidazol-4-yl)glycerol 3-phosphate => 3-(Imidazol-4-yl)-2-oxopropyl phosphate. D-erythro-1-(Imidazol-4-yl)glycerol 3-phosphate <=> 3-(Imidazol-4-yl)-2-oxopropyl phosphate + H2O (R03457, EC 4.2.1.19). Catalysed by imidazoleglycerol-phosphate dehydratase: hisB (MLP_28540).
7. 3-(Imidazol-4-yl)-2-oxopropyl phosphate <=> L-Histidinol phosphate. L-Histidinol phosphate + 2-Oxoglutarate <=> 3-(Imidazol-4-yl)-2-oxopropyl phosphate + L-Glutamate (R03243, EC 2.6.1.9). Catalysed by histidinol-phosphate aminotransferase: hisC (MLP_28550), aroT (MLP_48240).
8. L-Histidinol phosphate => L-Histidinol. L-Histidinol phosphate + H2O <=> L-Histidinol + Orthophosphate (R03013, EC 3.1.3.15). Catalysed by histidinol-phosphatase: MLP_31000.
9. L-Histidinol => L-Histidinal. L-Histidinol + NAD+ <=> L-Histidinal + NADH + H+ (R03012, EC 1.1.1.23). Catalysed by histidinol dehydrogenase: hisD (MLP_18180).
10. L-Histidinal => L-Histidine. L-Histidinal + H2O + NAD+ <=> L-Histidine + NADH + H+ (R01163, EC 1.1.1.23). Catalysed by histidinol dehydrogenase: hisD.

Histidine degradation, histidine => N-formiminoglutamate => glutamate (module M00045, partly present)
1. L-Histidine => Urocanate. L-Histidine <=> Urocanate + Ammonia (R01168, EC 4.3.1.3). Catalysed by histidine ammonia-lyase: hutH (MLP_06250), MLP_08770.
2. Urocanate => 4-Imidazolone-5-propanoate. 4-Imidazolone-5-propanoate <=> Urocanate + H2O (R02914, EC 4.2.1.49). Catalysed by urocanate hydratase: hutU (MLP_06240).
3. 4-Imidazolone-5-propanoate => N-Formimino-L-glutamate. 4-Imidazolone-5-propanoate + H2O <=> N-Formimino-L-glutamate (R02288, EC 3.5.2.7). Catalysed by imidazolonepropionase: hutI (MLP_06210).
4. N-Formimino-L-glutamate => N-Formyl-L-glutamate. Reaction R02286. No gene is listed for this step.
5. N-Formyl-L-glutamate => L-Glutamate. Reaction R00525. No gene is listed for this step.

Further reactions
  Imidazole-4-acetaldehyde => Imidazole-4-acetate. Imidazole-4-acetaldehyde + NAD+ + H2O <=> Imidazole-4-acetate + NADH + H+ (R04065, EC 1.2.1.3). Catalysed by aldehyde dehydrogenase (NAD+): MLP_38330.
  N-Methylhistamine => Methylimidazole acetaldehyde. N-Methylhistamine + H2O + Oxygen <=> Methylimidazole acetaldehyde + Ammonia + Hydrogen peroxide (R04674, EC 1.4.3.4). Catalysed by monoamine oxidase: MLP_19140.

Modules complete in this genome
  Histidine biosynthesis, PRPP => histidine (M00026)
